Amino acid metabolism > degradation > lysine > piperideine-6-carboxylate dehydrogenase
Coffea canephora, MapMan bin assignment (PLAZA 5.0)

Identifier: 4.2.4.2
Parent bin: Amino acid metabolism > degradation > lysine

Genes assigned to this bin (1):
- Cc00_g19070
